MapMan bin: Amino acid metabolism > biosynthesis > aspartate family > aspartate-derived amino acids > isoleucine
Species: Oryza alta
Database: MapMan bin assignment (PLAZA 5.0)
Identifier: 4.1.2.2.8
Parent bin: Amino acid metabolism > biosynthesis > aspartate family > aspartate-derived amino acids
Child terms with annotated genes: Amino acid metabolism > biosynthesis > aspartate family > aspartate-derived amino acids > isoleucine > threonine reactive imine intermediate deaminase (RidA) (1); Amino acid metabolism > biosynthesis > aspartate family > aspartate-derived amino acids > isoleucine > methionine gamma-lyase (2); Amino acid metabolism > biosynthesis > aspartate family > aspartate-derived amino acids > isoleucine > acetolactate synthase complex (11); Amino acid metabolism > biosynthesis > aspartate family > aspartate-derived amino acids > isoleucine > ketol-acid reductoisomerase (4); Amino acid metabolism > biosynthesis > aspartate family > aspartate-derived amino acids > isoleucine > dihydroxy-acid dehydratase (2); Amino acid metabolism > biosynthesis > aspartate family > aspartate-derived amino acids > isoleucine > valine/leucine/isoleucine aminotransferase (9)

Amino acid metabolism > biosynthesis > aspartate family > aspartate-derived amino acids > isoleucine > threonine reactive imine intermediate deaminase (RidA) (1):
GWHGAZTO091670

Amino acid metabolism > biosynthesis > aspartate family > aspartate-derived amino acids > isoleucine > methionine gamma-lyase (2):
- GWHGAZTO009396
- GWHGAZTO061711

Amino acid metabolism > biosynthesis > aspartate family > aspartate-derived amino acids > isoleucine > acetolactate synthase complex (11):
GWHGAZTO011174, GWHGAZTO018624, GWHGAZTO019451, GWHGAZTO029238, GWHGAZTO029245, GWHGAZTO063278, GWHGAZTO070213, GWHGAZTO071023, GWHGAZTO071024, GWHGAZTO078929, GWHGAZTO078930

Amino acid metabolism > biosynthesis > aspartate family > aspartate-derived amino acids > isoleucine > ketol-acid reductoisomerase (4):
- GWHGAZTO004140
- GWHGAZTO036309
- GWHGAZTO056474
- GWHGAZTO085198

Amino acid metabolism > biosynthesis > aspartate family > aspartate-derived amino acids > isoleucine > dihydroxy-acid dehydratase (2):
GWHGAZTO049771 GWHGAZTO096343

Amino acid metabolism > biosynthesis > aspartate family > aspartate-derived amino acids > isoleucine > valine/leucine/isoleucine aminotransferase (9):
- GWHGAZTO009671
- GWHGAZTO021679
- GWHGAZTO080538
- GWHGAZTO080539
- GWHGAZTO022934
- GWHGAZTO000027
- GWHGAZTO061972
- GWHGAZTO030860
- GWHGAZTO001337
